AGORA2 Acinetobacter pittii WC 136: NAD metabolism
Organism: Acinetobacter pittii WC 136
19 reactions and 19 genes.

- L-aspartate + Water + O2 → Hydrogen peroxide + Ammonium + Oxaloacetate in the cytosol. L-aspartate oxidase (EC 1.4.3.16), encoded by Acinetobacter_pittii_WC_136__.RAST.CDS.2502.
- L-aspartate + Fumarate → proton + Iminoaspartate + Succinate in the cytosol. L-aspartate oxidase (EC 1.4.3.16), no gene assigned.
- Dihydroxyacetone phosphate + Iminoaspartate → 2 Water + hydrogenphosphate + quinolinate(2-) in the cytosol. quinolinate synthase (EC 4.1.99.-), encoded by 903916.3.1176.peg.
- 2 proton + 5-Phospho-alpha-D-ribose 1-diphosphate + quinolinate(2-) → Carbon dioxide + Nicotinate D-ribonucleotide + Diphosphate in the cytosol. Nicotinate-Nucleotide Diphosphorylase (Carboxylating) (EC 2.4.2.19), encoded by 903916.3.3290.peg.
- ATP + proton + Nicotinate D-ribonucleotide → Deamino-NAD+ + Diphosphate in the cytosol. Nicotinate-Nucleotide Adenylyltransferase (EC 2.7.7.1, 2.7.7.18), encoded by 903916.3.2433_6.peg.
- ATP + Deamino-NAD+ + Ammonium → AMP + proton + Nicotinamide adenine dinucleotide + Diphosphate in the cytosol. NAD synthase (nh3) (EC 6.3.1.5, 6.3.5.1), encoded by 903916.3.3104.peg.
- ATP + Deamino-NAD+ + L-glutamine + Water → AMP + L-glutamate + proton + Nicotinamide adenine dinucleotide + Diphosphate in the cytosol. NAD Synthase (Glutamine-Hydrolysing) (EC 6.3.5.1), encoded by Acinetobacter_pittii_WC_136__.RAST.CDS.3192.
- 5,6-Dimethylbenzimidazole + Nicotinate D-ribonucleotide → N1-(5-Phospho-alpha-D-ribosyl)-5,6-dimethylbenzimidazole + proton + Nicotinate in the cytosol. Nicotinate-nucleotide dimethylbenzimidazole phosphoribosyltransferase (EC 2.4.2.21), encoded by Acinetobacter_pittii_WC_136__.RAST.CDS.4071.
- proton + Nicotinate + 5-Phospho-alpha-D-ribose 1-diphosphate → Nicotinate D-ribonucleotide + Diphosphate in the cytosol. NAPRTase (EC 2.4.2.11), encoded by Acinetobacter_pittii_WC_136__.RAST.CDS.2769.
- Water + Nicotinate D-ribonucleotide → Nicotinate D-ribonucleoside + hydrogenphosphate in the cytosol. Nicotinate D-Ribonucleotide Phosphohydrolase (EC 3.1.3.-, 3.1.3.5), encoded by Acinetobacter_pittii_WC_136__.RAST.CDS.133.
- proton + Nicotinate + alpha-D-Ribose 1-phosphate ⇌ Nicotinate D-ribonucleoside + hydrogenphosphate in the cytosol. nucleotide phosphatase (EC 2.4.2.1), encoded by Acinetobacter_pittii_WC_136__.RAST.CDS.2728.
- L-aspartate + O2 → Hydrogen peroxide + proton + Iminoaspartate in the cytosol. L-aspartate oxidase (EC 1.4.3.16), encoded by 903916.3.2453.peg.
- ATP + Nicotinamide adenine dinucleotide → ADP + proton + Nicotinamide adenine dinucleotide phosphate in the cytosol. NAD Kinase (EC 2.7.1.23), encoded by Acinetobacter_pittii_WC_136__.RAST.CDS.2307.
- dTTP + Nicotinamide adenine dinucleotide → dTDP + proton + Nicotinamide adenine dinucleotide phosphate in the cytosol. NAD kinase (dTTP) (EC 2.7.1.23), encoded by Acinetobacter_pittii_WC_136__.RAST.CDS.2307.
- hydrogenphosphate + N-Ribosylnicotinamide ⇌ proton + Nicotinamide + alpha-D-Ribose 1-phosphate in the cytosol. Purine-Nucleoside Phosphorylase (EC 2.4.2.-, 2.4.2.1), encoded by Acinetobacter_pittii_WC_136__.RAST.CDS.2728.
- proton + Nicotinamide + 5-Phospho-alpha-D-ribose 1-diphosphate → NMN + Diphosphate in the cytosol. Nicotinamide Ribotide (NMN) Synthetase (EC 2.4.2.12), encoded by Acinetobacter_pittii_WC_136__.RAST.CDS.82.
- ATP + proton + NMN → Nicotinamide adenine dinucleotide + Diphosphate in the cytosol. nicotinamide-nucleotide adenylyltransferase (EC 2.7.7.1, 2.7.7.18), encoded by Acinetobacter_pittii_WC_136__.RAST.CDS.2482.
- Water + Nicotinamide → Nicotinate + Ammonium in the cytosol. nicotinamidase (EC 3.5.1.19), encoded by Acinetobacter_pittii_WC_136__.RAST.CDS.2725.
- Nicotinamide adenine dinucleotide + Nicotinamide adenine dinucleotide phosphate - reduced ⇌ Nicotinamide adenine dinucleotide - reduced + Nicotinamide adenine dinucleotide phosphate in the cytosol. NAD(P) transhydrogenase (B-specific) (EC 1.6.1.1), encoded by Acinetobacter_pittii_WC_136__.RAST.CDS.2257 or (Acinetobacter_pittii_WC_136__.RAST.CDS.1820 or Acinetobacter_pittii_WC_136__.RAST.CDS.1819) or Acinetobacter_pittii_WC_136__.RAST.CDS.1818.